Peptidoglycan biosynthesis - Pseudomonas anuradhapurensis
KEGG pathway panh00550
Organism: Pseudomonas anuradhapurensis (Prokaryotes > Bacteria > other Gammaproteobacteria > Pseudomonas)
The steps and any description are KEGG's general ones. This genome's genes are matched to them by orthology.
Class: Metabolism > Glycan biosynthesis and metabolism

[Reactions]
- UDP-N-acetyl-alpha-D-glucosamine => UDP-N-acetyl-3-(1-carboxyvinyl)-D-glucosamine. Phosphoenolpyruvate + UDP-N-acetyl-alpha-D-glucosamine <=> UDP-N-acetyl-3-(1-carboxyvinyl)-D-glucosamine + Orthophosphate (R00660, EC 2.5.1.7). Catalysed by UDP-N-acetylglucosamine 1-carboxyvinyltransferase: murA (HU763_004865).
- UDP-N-acetyl-3-(1-carboxyvinyl)-D-glucosamine => UDP-N-acetylmuramate. UDP-N-acetylmuramate + NAD+ <=> UDP-N-acetyl-3-(1-carboxyvinyl)-D-glucosamine + NADH + H+ (R03191, EC 1.3.1.98). Catalysed by UDP-N-acetylmuramate dehydrogenase: murB (HU763_007635).
- UDP-N-acetylmuramate => UDP-N-acetylmuramoyl-L-alanine. ATP + UDP-N-acetylmuramate + L-Alanine <=> ADP + Orthophosphate + UDP-N-acetylmuramoyl-L-alanine (R03193, EC 6.3.2.8). Catalysed by UDP-N-acetylmuramate--alanine ligase: murC (HU763_020065).
- UDP-N-acetylmuramoyl-L-alanine => UDP-N-acetylmuramoyl-L-alanyl-D-glutamate. ATP + UDP-N-acetylmuramoyl-L-alanine + D-Glutamate <=> ADP + Orthophosphate + UDP-N-acetylmuramoyl-L-alanyl-D-glutamate (R02783, EC 6.3.2.9). Catalysed by UDP-N-acetylmuramoylalanine--D-glutamate ligase: murD (HU763_020080).
- UDP-N-acetylmuramoyl-L-alanyl-gamma-D-glutamyl-L-lysine + D-Alanyl-D-alanine => UDPMurNAc(oyl-L-Ala-D-gamma-Glu-L-Lys-D-Ala-D-Ala). ATP + UDP-N-acetylmuramoyl-L-alanyl-gamma-D-glutamyl-L-lysine + D-Alanyl-D-alanine <=> ADP + Orthophosphate + UDPMurNAc(oyl-L-Ala-D-gamma-Glu-L-Lys-D-Ala-D-Ala) (R04573, EC 6.3.2.10). Catalysed by UDP-N-acetylmuramoyl-tripeptide--D-alanyl-D-alanine ligase: HU763_020090.
- UDPMurNAc(oyl-L-Ala-D-gamma-Glu-L-Lys-D-Ala-D-Ala) + di-trans,poly-cis-Undecaprenyl phosphate => MurAc(oyl-L-Ala-D-gamma-Glu-L-Lys-D-Ala-D-Ala)-diphospho-undecaprenol. UDPMurNAc(oyl-L-Ala-D-gamma-Glu-L-Lys-D-Ala-D-Ala) + di-trans,poly-cis-Undecaprenyl phosphate <=> UMP + MurAc(oyl-L-Ala-D-gamma-Glu-L-Lys-D-Ala-D-Ala)-diphospho-undecaprenol (R05629, EC 2.7.8.13). Catalysed by phospho-N-acetylmuramoyl-pentapeptide-transferase: mraY (HU763_020085).
- MurAc(oyl-L-Ala-D-gamma-Glu-L-Lys-D-Ala-D-Ala)-diphospho-undecaprenol => Undecaprenyl-diphospho-N-acetylmuramoyl-(N-acetylglucosamine)-L-alanyl-gamma-D-glutamyl-L-lysyl-D-alanyl-D-alanine. MurAc(oyl-L-Ala-D-gamma-Glu-L-Lys-D-Ala-D-Ala)-diphospho-undecaprenol + UDP-N-acetyl-alpha-D-glucosamine <=> Undecaprenyl-diphospho-N-acetylmuramoyl-(N-acetylglucosamine)-L-alanyl-gamma-D-glutamyl-L-lysyl-D-alanyl-D-alanine + UDP (R05662, EC 2.4.1.227). Catalysed by UDP-N-acetylglucosamine--N-acetylmuramyl-(pentapeptide) pyrophosphoryl-undecaprenol N-acetylglucosamine transferase: murG (HU763_020070).
- UDP-N-acetylmuramoyl-L-alanyl-D-glutamate => UDP-N-acetylmuramoyl-L-alanyl-gamma-D-glutamyl-meso-2,6-diaminopimelate. ATP + UDP-N-acetylmuramoyl-L-alanyl-D-glutamate + meso-2,6-Diaminoheptanedioate <=> ADP + Orthophosphate + UDP-N-acetylmuramoyl-L-alanyl-gamma-D-glutamyl-meso-2,6-diaminopimelate (R02788, EC 6.3.2.13). Catalysed by UDP-N-acetylmuramoyl-L-alanyl-D-glutamate--2,6-diaminopimelate ligase: HU763_020095.
- UDP-N-acetylmuramoyl-L-alanyl-gamma-D-glutamyl-meso-2,6-diaminopimelate + D-Alanyl-D-alanine => UDP-N-acetylmuramoyl-L-alanyl-D-glutamyl-6-carboxy-L-lysyl-D-alanyl-D-alanine. ATP + UDP-N-acetylmuramoyl-L-alanyl-gamma-D-glutamyl-meso-2,6-diaminopimelate + D-Alanyl-D-alanine <=> ADP + Orthophosphate + UDP-N-acetylmuramoyl-L-alanyl-D-glutamyl-6-carboxy-L-lysyl-D-alanyl-D-alanine (R04617, EC 6.3.2.10). Catalysed by UDP-N-acetylmuramoyl-tripeptide--D-alanyl-D-alanine ligase: HU763_020090.
- UDP-N-acetylmuramoyl-L-alanyl-D-glutamyl-6-carboxy-L-lysyl-D-alanyl-D-alanine + di-trans,poly-cis-Undecaprenyl phosphate => Undecaprenyl-diphospho-N-acetylmuramoyl-L-alanyl-D-glutamyl-meso-2,6-diaminopimeloyl-D-alanyl-D-alanine. UDP-N-acetylmuramoyl-L-alanyl-D-glutamyl-6-carboxy-L-lysyl-D-alanyl-D-alanine + di-trans,poly-cis-Undecaprenyl phosphate <=> UMP + Undecaprenyl-diphospho-N-acetylmuramoyl-L-alanyl-D-glutamyl-meso-2,6-diaminopimeloyl-D-alanyl-D-alanine (R05630, EC 2.7.8.13). Catalysed by phospho-N-acetylmuramoyl-pentapeptide-transferase: mraY.
- Undecaprenyl-diphospho-N-acetylmuramoyl-L-alanyl-D-glutamyl-meso-2,6-diaminopimeloyl-D-alanyl-D-alanine => Undecaprenyl-diphospho-N-acetylmuramoyl-(N-acetylglucosamine)-L-alanyl-D-glutamyl-meso-2,6-diaminopimeloyl-D-alanyl-D-alanine. Undecaprenyl-diphospho-N-acetylmuramoyl-L-alanyl-D-glutamyl-meso-2,6-diaminopimeloyl-D-alanyl-D-alanine + UDP-N-acetyl-alpha-D-glucosamine <=> Undecaprenyl-diphospho-N-acetylmuramoyl-(N-acetylglucosamine)-L-alanyl-D-glutamyl-meso-2,6-diaminopimeloyl-D-alanyl-D-alanine + UDP (R05032, EC 2.4.1.227). Catalysed by UDP-N-acetylglucosamine--N-acetylmuramyl-(pentapeptide) pyrophosphoryl-undecaprenol N-acetylglucosamine transferase: murG.
- UDP-N-acetyl-3-(1-carboxyvinyl)-D-glucosamine => UDP-N-acetylmuramate. UDP-N-acetylmuramate + NADP+ <=> UDP-N-acetyl-3-(1-carboxyvinyl)-D-glucosamine + NADPH + H+ (R03192, EC 1.3.1.98). Catalysed by UDP-N-acetylmuramate dehydrogenase: murB.
- D-Alanine <=> D-Alanyl-D-alanine. ATP + 2 D-Alanine <=> ADP + Orthophosphate + D-Alanyl-D-alanine (R01150, EC 6.3.2.4). Catalysed by D-alanine-D-alanine ligase: HU763_020060.
- trans,trans-Farnesyl diphosphate => di-trans,poly-cis-Undecaprenyl diphosphate. trans,trans-Farnesyl diphosphate + 8 Isopentenyl diphosphate <=> di-trans,poly-cis-Undecaprenyl diphosphate + 8 Diphosphate (R06447, EC 2.5.1.31). Catalysed by undecaprenyl diphosphate synthase: uppS (HU763_005850).
- di-trans,poly-cis-Undecaprenyl diphosphate => di-trans,poly-cis-Undecaprenyl phosphate. di-trans,poly-cis-Undecaprenyl diphosphate + H2O <=> di-trans,poly-cis-Undecaprenyl phosphate + Orthophosphate (R05627, EC 3.6.1.27). Catalysed by undecaprenyl-diphosphatase: HU763_011385.

[Other genes on the map]
- mtgA (HU763_023060): monofunctional biosynthetic peptidoglycan transglycosylase [K03814; EC 2.4.99.28]
- HU763_022945: penicillin-binding protein 1A [K05366; EC 2.4.99.28, 3.4.16.4]
- mrcB (HU763_020925): penicillin-binding protein 1B [K05365; EC 2.4.99.28, 3.4.16.4]
- pbpC (HU763_003015): peptidoglycan glycosyltransferase PbpC [K05367; EC 2.4.99.28]
- mrdA (HU763_010510): penicillin-binding protein 2 [K05515; EC 3.4.16.4]
- mrdA (HU763_021505): penicillin-binding protein 2 [K05515; EC 3.4.16.4]
- HU763_020100: penicillin-binding protein 2 [K03587; EC 3.4.16.4]
- HU763_021485: D-alanyl-D-alanine carboxypeptidase [K07258; EC 3.4.16.4]
- dacB (HU763_008480): D-alanyl-D-alanine carboxypeptidase/D-alanyl-D-alanine-endopeptidase [K07259; EC 3.4.16.4, 3.4.21.-]
